Fatty acid beta-oxidation in Nicator chloris

Class: Lipid metabolism. Proteins placed by automatic annotation (unreviewed entries).

Member: carnitine O-palmitoyltransferase (EC 2.3.1.21). Genes: Cpt1a (NICCHL_R05418, A0A852HI81)
  (R)-carnitine + hexadecanoyl-CoA = O-hexadecanoyl-(R)-carnitine + CoA [RHEA:12661]
Member: carnitine O-palmitoyltransferase (EC 2.3.1.21); carnitine O-octanoyltransferase (EC 2.3.1.137). Genes: Cpt2 (NICCHL_R04700, A0A852I368)
  (R)-carnitine + hexadecanoyl-CoA = O-hexadecanoyl-(R)-carnitine + CoA [RHEA:12661]
  octanoyl-CoA + (R)-carnitine = O-octanoyl-(R)-carnitine + CoA [RHEA:17177]
  4,8-dimethylnonanoyl-CoA + (R)-carnitine = O-4,8-dimethylnonanoyl-(R)-carnitine + CoA [RHEA:44860]
  decanoyl-CoA + (R)-carnitine = O-decanoyl-(R)-carnitine + CoA [RHEA:44828]
  (R)-carnitine + octadecanoyl-CoA = O-octadecanoyl-(R)-carnitine + CoA [RHEA:44840]
  dodecanoyl-CoA + (R)-carnitine = O-dodecanoyl-R-carnitine + CoA [RHEA:40279]
  tetradecanoyl-CoA + (R)-carnitine = O-tetradecanoyl-(R)-carnitine + CoA [RHEA:44832]
  eicosanoyl-CoA + (R)-carnitine = O-eicosanoyl-(R)-carnitine + CoA [RHEA:44844]
  (9Z)-tetradecenoyl-CoA + (R)-carnitine = O-(9Z)-tetradecenoyl-(R)-carnitine + CoA [RHEA:44848]
  (R)-carnitine + (9Z)-octadecenoyl-CoA = O-(9Z)-octadecenoyl-(R)-carnitine + CoA [RHEA:44856]
  (5Z)-tetradecenoyl-CoA + (R)-carnitine = O-(5Z)-tetradecenoyl-(R)-carnitine + CoA [RHEA:44852]
Member: enoyl-CoA hydratase (EC 4.2.1.17); long-chain-3-hydroxyacyl-CoA dehydrogenase (EC 1.1.1.211). Genes: Hadha (NICCHL_R06925, A0A852HV87)
  a (3S)-3-hydroxyacyl-CoA = a (2E)-enoyl-CoA + H2O [RHEA:16105]
  a 4-saturated-(3S)-3-hydroxyacyl-CoA = a (3E)-enoyl-CoA + H2O [RHEA:20724]
  (3S)-hydroxyhexadecanoyl-CoA + NAD(+) = 3-oxohexadecanoyl-CoA + NADH + H(+) [RHEA:31159]
  (3S)-hydroxydecanoyl-CoA + NAD(+) = 3-oxodecanoyl-CoA + NADH + H(+) [RHEA:31187]
  (3S)-hydroxyhexadecanoyl-CoA = (2E)-hexadecenoyl-CoA + H2O [RHEA:31163]
  (3S)-hydroxyoctanoyl-CoA + NAD(+) = 3-oxooctanoyl-CoA + NADH + H(+) [RHEA:31195]
  (3S)-hydroxyoctanoyl-CoA = (2E)-octenoyl-CoA + H2O [RHEA:31199]
  (3S)-3-hydroxydodecanoyl-CoA = (2E)-dodecenoyl-CoA + H2O [RHEA:31075]
  (3S)-3-hydroxydodecanoyl-CoA + NAD(+) = 3-oxododecanoyl-CoA + NADH + H(+) [RHEA:31179]
  (3S)-hydroxytetradecanoyl-CoA + NAD(+) = 3-oxotetradecanoyl-CoA + NADH + H(+) [RHEA:31167]
  1'-[1,2-di-(9Z,12Z-octadecadienoyl)-sn-glycero-3-phospho]-3'-[1-(9Z,12Z-octadecadienoyl)-sn-glycero-3-phospho]-glycerol + (9Z)-octadecenoyl-CoA = 1'-[1,2-di-(9Z,12Z-octadecadienoyl)-sn-glycero-3-phospho]-3'-[1-(9Z,12Z-octadecadienoyl)-2-(9Z-octadecenoyl)-sn-glycero-3-phospho]-glycerol + CoA [RHEA:43676]
  1'-[1,2-di-(9Z,12Z-octadecadienoyl)-sn-glycero-3-phospho]-3'-[1-(9Z,12Z-octadecadienoyl)-sn-glycero-3-phospho]-glycerol + hexadecanoyl-CoA = 1'-[1,2-di-(9Z,12Z-octadecadienoyl)-sn-glycero-3-phospho]-3'-[1-(9Z,12Z-octadecadienoyl)-2-hexadecanoyl-sn-glycero-3-phospho]-glycerol + CoA [RHEA:43680]
  a long-chain (3S)-3-hydroxy fatty acyl-CoA + NAD(+) = a long-chain 3-oxo-fatty acyl-CoA + NADH + H(+) [RHEA:52656]
  1'-[1,2-di-(9Z,12Z-octadecadienoyl)-sn-glycero-3-phospho]-3'-[1-(9Z,12Z-octadecadienoyl)-sn-glycero-3-phospho]-glycerol + (9Z,12Z)-octadecadienoyl-CoA = 1',3'-bis-[1,2-di-(9Z,12Z-octadecadienoyl)-sn-glycero-3-phospho]-glycerol + CoA [RHEA:43672]
Member: carnitine O-octanoyltransferase (EC 2.3.1.137). Genes: Crot (NICCHL_R07670, A0A852I2P5)
  octanoyl-CoA + (R)-carnitine = O-octanoyl-(R)-carnitine + CoA [RHEA:17177]
  4,8-dimethylnonanoyl-CoA + (R)-carnitine = O-4,8-dimethylnonanoyl-(R)-carnitine + CoA [RHEA:44860]
